L-tryptophan degradation via kynurenine pathway in Nocardioides jejuensis

Class: Amino-acid degradation. Proteins placed by automatic annotation (unreviewed entries).

Sub-pathway: L-kynurenine from L-tryptophan
Step 1 of 2: tryptophan 2,3-dioxygenase (EC 1.13.11.11). Genes: kynA (EPD65_10520, A0A4R1BZW1)
  L-tryptophan + O2 = N-formyl-L-kynurenine [RHEA:24536]
